Pathway: Novobiocin biosynthesis - Natronosporangium hydrolyticum
KEGG pathway nhy00401
Organism: Natronosporangium hydrolyticum (Prokaryotes > Bacteria > Actinomycetota > Natronosporangium)
Derived from the reference map by orthology, which does not show that the pathway is active here.
Class: Metabolism > Biosynthesis of other secondary metabolites

[Reactions]
  L-Tyrosine <=> 3-(4-Hydroxyphenyl)pyruvate. L-Tyrosine + 2-Oxoglutarate <=> 3-(4-Hydroxyphenyl)pyruvate + L-Glutamate (R00734, EC 2.6.1.1, 2.6.1.9). Catalysed by aspartate aminotransferase: JQS43_03770; histidinol-phosphate aminotransferase: JQS43_13830, JQS43_20970, hisC (JQS43_00655), JQS43_08805.
  Prephenate => 3-(4-Hydroxyphenyl)pyruvate. Prephenate + NAD+ <=> 3-(4-Hydroxyphenyl)pyruvate + CO2 + NADH + H+ (R01728, EC 1.3.1.12). Catalysed by prephenate dehydrogenase: JQS43_00220.

[Compounds on the reference map, across all species]
L-Tyrosine; L-Proline; Prephenate; 3-(4-Hydroxyphenyl)pyruvate; Coumermycin A1; Novobiocin; Clorobiocin; 3-Dimethylallyl-4-hydroxyphenylpyruvate; 3-Dimethylallyl-4-hydroxymandelic acid; 3-Dimethylallyl-4-hydroxybenzoate; 3-Dimethylallyl-4-hydroxybenzaldehyde; 3-Dimethylallyl-beta-hydroxy-L-tyrosyl-[pcp]; L-Tyrosyl-[pcp]; beta-Hydroxy-L-tyrosyl-[pcp]; beta-Keto-L-tyrosyl-[pcp]; 2-Hydroxy-beta-keto-L-tyrosyl-[pcp]; 3-Amino-4,7-dihydroxycoumarin; 3-Amino-4,7-dihydroxy-8-chlorocoumarin; L-Prolyl-[pcp]; Chlorobiocic acid; Novclobiocin 105; Novclobiocin 104; Novobiocic acid; Demethyldecarbamoylnovobiocin; Decarbamoylnovobiocin; 3-Methylpyrrole-2,4-dicarboxylic acid; Coumermic acid; Coumermycin D; dTDP-5-dimethyl-L-lyxose; Pyrrole-2-carbonyl-[pcp]; 8-Demethylnovobiocic acid; 5-[[(4,7-Dihydroxy-2-oxo-2H-1-benzopyran-3-yl)amino]carbonyl]-4-methyl-1H-pyrrole-3-carboxylate

[Related pathways]
  Arginine and proline metabolism; Phenylalanine, tyrosine and tryptophan biosynthesis; Polyketide sugar unit biosynthesis
